Organism: Anthoceros agrestis
Source: MapMan bin assignment (PLAZA 5.0)

Genes assigned to this bin (1):
- AagrBONN_evm.TU.Sc2ySwM_344.2441

MapMan bin: RNA processing > mRNA sequestration > mRNA-binding regulatory factor (RBP45/47)
Identifier: 16.8.4
Parent bin: RNA processing > mRNA sequestration
